Glycine, serine and threonine metabolism - Wujia chipingensis
KEGG pathway wcp00260
Organism: Wujia chipingensis (Prokaryotes > Bacteria > Clostridia > Wujia)
Derived from the reference map by orthology, which does not show that the pathway is active here.
Class: Metabolism > Amino acid metabolism

Threonine biosynthesis, aspartate => homoserine => threonine (module M00018, complete in this genome):
Step 1: L-Aspartate => 4-Phospho-L-aspartate. ATP + L-Aspartate <=> ADP + 4-Phospho-L-aspartate (R00480, EC 2.7.2.4). Catalysed by aspartate kinase: H9Q76_10320.
Step 2: 4-Phospho-L-aspartate => L-Aspartate 4-semialdehyde. L-Aspartate 4-semialdehyde + Orthophosphate + NADP+ <=> 4-Phospho-L-aspartate + NADPH + H+ (R02291, EC 1.2.1.11). Catalysed by aspartate-semialdehyde dehydrogenase: asd (H9Q76_05610).
Step 3: L-Aspartate 4-semialdehyde <=> L-Homoserine. L-Homoserine + NAD+ <=> L-Aspartate 4-semialdehyde + NADH + H+ (R01773, EC 1.1.1.3). Catalysed by homoserine dehydrogenase: H9Q76_01700. Alternatively: L-Homoserine + NADP+ <=> L-Aspartate 4-semialdehyde + NADPH + H+ (R01775, EC 1.1.1.3). Catalysed by homoserine dehydrogenase: H9Q76_01700.
Step 4: L-Homoserine => O-Phospho-L-homoserine. ATP + L-Homoserine <=> ADP + O-Phospho-L-homoserine (R01771, EC 2.7.1.39). Catalysed by phosphoserine / homoserine phosphotransferase: thrH (H9Q76_11865).
Step 5: O-Phospho-L-homoserine => L-Threonine. O-Phospho-L-homoserine + H2O <=> L-Threonine + Orthophosphate (R01466, EC 4.2.3.1). Catalysed by threonine synthase: H9Q76_04285.

Serine biosynthesis, glycerate-3P => serine (module M00020, complete in this genome):
Step 1: 3-Phospho-D-glycerate <=> 3-Phosphonooxypyruvate. 3-Phospho-D-glycerate + NAD+ <=> 3-Phosphonooxypyruvate + NADH + H+ (R01513, EC 1.1.1.95). Catalysed by D-3-phosphoglycerate dehydrogenase / 2-oxoglutarate reductase: H9Q76_05605.
Step 2: 3-Phosphonooxypyruvate <=> O-Phospho-L-serine. O-Phospho-L-serine + 2-Oxoglutarate <=> 3-Phosphonooxypyruvate + L-Glutamate (R04173, EC 2.6.1.52). Catalysed by phosphoserine aminotransferase: serC (H9Q76_05600).
Step 3: O-Phospho-L-serine => L-Serine. O-Phospho-L-serine + H2O <=> L-Serine + Orthophosphate (R00582, EC 3.1.3.3). Catalysed by phosphoserine / homoserine phosphotransferase: thrH.

Further reactions:
  L-Aspartate 4-semialdehyde => L-2,4-Diaminobutanoate. L-Glutamate + L-Aspartate 4-semialdehyde <=> 2-Oxoglutarate + L-2,4-Diaminobutanoate (R06977, EC 2.6.1.76). Catalysed by diaminobutyrate-2-oxoglutarate transaminase: ectB (H9Q76_03960).
  Glycine <=> L-Serine. 5,10-Methylenetetrahydrofolate + Glycine + H2O <=> Tetrahydrofolate + L-Serine (R00945, EC 2.1.2.1). Catalysed by glycine hydroxymethyltransferase: H9Q76_03075.
  L-Serine => Pyruvate. L-Serine <=> Pyruvate + Ammonia (R00220, EC 4.3.1.17, 4.3.1.19). Catalysed by L-serine dehydratase: sdaAB (H9Q76_02440), sdaAA (H9Q76_02445); threonine dehydratase: H9Q76_06435.
  L-Threonine => 2-Oxobutanoate. L-Threonine <=> 2-Oxobutanoate + Ammonia (R00996, EC 4.3.1.19). Catalysed by threonine dehydratase: H9Q76_06435.
  L-Serine => L-Tryptophan. L-Serine + Indoleglycerol phosphate <=> L-Tryptophan + D-Glyceraldehyde 3-phosphate + H2O (R02722, EC 4.2.1.20). Catalysed by tryptophan synthase alpha chain: H9Q76_09990; tryptophan synthase beta chain: trpB (H9Q76_09995).
  D-Glycerate => 2-Phospho-D-glycerate. D-Glycerate + ATP <=> 2-Phospho-D-glycerate + ADP (R08572, EC 2.7.1.165). Catalysed by glycerate 2-kinase: H9Q76_07775.
  2-Phospho-D-glycerate <=> 3-Phospho-D-glycerate (R01518, EC 5.4.2.12). Catalysed by 2,3-bisphosphoglycerate-independent phosphoglycerate mutase: H9Q76_07070.

Modules complete in this genome:
  Serine biosynthesis, glycerate-3P => serine (M00020)
  Threonine biosynthesis, aspartate => homoserine => threonine (M00018)
